A KEGG organism pathway
Organism: Komagataeibacter xylinus (Prokaryotes > Bacteria > Alphaproteobacteria > Komagataeibacter)
Derived from the reference map by orthology, which does not show that the pathway is active here.

Reaction sequence 1:
Step 1: beta-D-Glucose 6-phosphate => D-Glucono-1,5-lactone 6-phosphate. beta-D-Glucose 6-phosphate + NADP+ <=> D-Glucono-1,5-lactone 6-phosphate + NADPH + H+ (R02736, EC 1.1.1.363, 1.1.1.49). Catalysed by glucose-6-phosphate 1-dehydrogenase: H845_2369, H845_2906, H845_3009, H845_1966. Alternatively: beta-D-Glucose 6-phosphate + NAD+ <=> D-Glucono-1,5-lactone 6-phosphate + NADH + H+ (R10907, EC 1.1.1.363). Catalysed by glucose-6-phosphate 1-dehydrogenase: H845_2369, H845_2906, H845_3009, H845_1966.
Step 2: D-Glucono-1,5-lactone 6-phosphate => 6-Phospho-D-gluconate. D-Glucono-1,5-lactone 6-phosphate + H2O <=> 6-Phospho-D-gluconate (R02035, EC 3.1.1.31). Catalysed by 6-phosphogluconolactonase: H845_2367, H845_2903; 6-phosphogluconolactonase: H845_1686.
Step 3: 6-Phospho-D-gluconate => D-Ribulose 5-phosphate. 6-Phospho-D-gluconate + NADP+ <=> D-Ribulose 5-phosphate + CO2 + NADPH + H+ (R01528, EC 1.1.1.44). Catalysed by 6-phosphogluconate dehydrogenase: H845_2370, H845_2907. Alternatively: 6-Phospho-D-gluconate + NAD+ <=> D-Ribulose 5-phosphate + CO2 + NADH + H+ (R10221, EC 1.1.1.343). Catalysed by 6-phosphogluconate dehydrogenase: H845_2370, H845_2907.
Step 4: D-Ribulose 5-phosphate <=> D-Xylulose 5-phosphate (R01529, EC 5.1.3.1). Catalysed by ribulose-phosphate 3-epimerase: H845_329.
Step 5: From the product of step 3: D-Ribulose 5-phosphate <=> D-Ribose 5-phosphate. D-Ribose 5-phosphate <=> D-Ribulose 5-phosphate (R01056, EC 5.3.1.6). Catalysed by ribose 5-phosphate isomerase A: H845_2366, H845_2902; ribose 5-phosphate isomerase B: H845_787.
Step 6: D-Ribose 5-phosphate + D-Xylulose 5-phosphate <=> Sedoheptulose 7-phosphate + D-Glyceraldehyde 3-phosphate. Sedoheptulose 7-phosphate + D-Glyceraldehyde 3-phosphate <=> D-Ribose 5-phosphate + D-Xylulose 5-phosphate (R01641, EC 2.2.1.1). Catalysed by transketolase: H845_2576, H845_2909, H845_791, H845_404.
Step 7: Sedoheptulose 7-phosphate + D-Glyceraldehyde 3-phosphate <=> D-Erythrose 4-phosphate + D-Fructose 6-phosphate (R08575, EC 2.2.1.2). Catalysed by transaldolase: H845_792; transaldolase / glucose-6-phosphate isomerase: H845_2908.
Step 8: D-Erythrose 4-phosphate + D-Xylulose 5-phosphate <=> D-Fructose 6-phosphate + D-Glyceraldehyde 3-phosphate. D-Fructose 6-phosphate + D-Glyceraldehyde 3-phosphate <=> D-Erythrose 4-phosphate + D-Xylulose 5-phosphate (R01067, EC 2.2.1.1). Catalysed by transketolase: H845_2576, H845_2909, H845_791, H845_404.
Step 9: D-Fructose 6-phosphate <=> alpha-D-Glucose 6-phosphate. alpha-D-Glucose 6-phosphate <=> D-Fructose 6-phosphate (R13199, EC 5.3.1.9). Catalysed by transaldolase / glucose-6-phosphate isomerase: H845_2908.
Step 10: alpha-D-Glucose 6-phosphate <=> beta-D-Glucose 6-phosphate (R02739, EC 5.3.1.9). Catalysed by transaldolase / glucose-6-phosphate isomerase: H845_2908.

Reaction sequence 2:
Step 1: beta-D-Glucose 6-phosphate => D-Glucono-1,5-lactone 6-phosphate. Reaction R02736 (H845_2369, H845_2906, H845_3009, H845_1966), as in step 1 of reaction sequence 1.
Step 2: D-Glucono-1,5-lactone 6-phosphate => 6-Phospho-D-gluconate. Reaction R02035 (H845_2367, H845_2903, H845_1686), as in step 2 of reaction sequence 1.
Step 3: 6-Phospho-D-gluconate => 2-Dehydro-3-deoxy-6-phospho-D-gluconate. 6-Phospho-D-gluconate <=> 2-Dehydro-3-deoxy-6-phospho-D-gluconate + H2O (R02036, EC 4.2.1.12). Catalysed by phosphogluconate dehydratase: H845_377.
Step 4: 2-Dehydro-3-deoxy-6-phospho-D-gluconate <=> D-Glyceraldehyde 3-phosphate + Pyruvate (R05605, EC 4.1.2.14). Catalysed by 2-dehydro-3-deoxyphosphogluconate aldolase / (4S)-4-hydroxy-2-oxoglutarate aldolase: H845_376.

Further reactions:
D-Fructose 1,6-bisphosphate <=> D-Glyceraldehyde 3-phosphate. D-Fructose 1,6-bisphosphate <=> Glycerone phosphate + D-Glyceraldehyde 3-phosphate (R01068, EC 4.1.2.13). Catalysed by fructose-bisphosphate aldolase, class I: H845_1418; fructose-bisphosphate aldolase, class II: H845_1242.
D-Ribose 5-phosphate <=> 5-Phospho-alpha-D-ribose 1-diphosphate. ATP + D-Ribose 5-phosphate <=> AMP + 5-Phospho-alpha-D-ribose 1-diphosphate (R01049, EC 2.7.6.1). Catalysed by ribose-phosphate pyrophosphokinase: H845_2801.
D-Xylulose 5-phosphate => D-Glyceraldehyde 3-phosphate. D-Xylulose 5-phosphate + Orthophosphate <=> Acetyl phosphate + D-Glyceraldehyde 3-phosphate + H2O (R01621, EC 4.1.2.9). Catalysed by xylulose-5-phosphate/fructose-6-phosphate phosphoketolase: H845_2.
D-Fructose 1,6-bisphosphate => D-Fructose 6-phosphate. D-Fructose 1,6-bisphosphate + H2O <=> D-Fructose 6-phosphate + Orthophosphate (R00762, EC 3.1.3.11). Catalysed by fructose-1,6-bisphosphatase II / sedoheptulose-1,7-bisphosphatase: H845_1241.
alpha-D-Glucose 6-phosphate <=> beta-D-Fructose 6-phosphate (R02740, EC 5.3.1.9). Catalysed by transaldolase / glucose-6-phosphate isomerase: H845_2908.
D-Gluconic acid => 6-Phospho-D-gluconate. ATP + D-Gluconic acid <=> ADP + 6-Phospho-D-gluconate (R01737, EC 2.7.1.12). Catalysed by gluconokinase: H845_2116, H845_2901.
D-Gluconic acid => 2-Keto-D-gluconic acid. D-Gluconic acid + FAD <=> 2-Keto-D-gluconic acid + FADH2 (R01741, EC 1.1.99.3). Catalysed by gluconate 2-dehydrogenase alpha chain: H845_1398, H845_2298; gluconate 2-dehydrogenase gamma chain: H845_1399, H845_2299.
D-Glycerate => 2-Phospho-D-glycerate. D-Glycerate + ATP <=> 2-Phospho-D-glycerate + ADP (R08572, EC 2.7.1.165). Catalysed by glycerate 2-kinase: H845_411.
D-Glucono-1,5-lactone => D-Gluconic acid. D-Glucono-1,5-lactone + H2O <=> D-Gluconic acid (R01519, EC 3.1.1.17). Catalysed by gluconolactonase: H845_172.
D-Ribose <=> D-Ribose 5-phosphate. ATP + D-Ribose <=> ADP + D-Ribose 5-phosphate (R01051, EC 2.7.1.15). Catalysed by ribokinase: H845_203.
alpha-D-Ribose 1-phosphate <=> D-Ribose 5-phosphate (R01057, EC 5.4.2.2). Catalysed by phosphoglucomutase: H845_1641.
Deoxyribose <=> 2-Deoxy-D-ribose 5-phosphate. 2-Deoxy-D-ribose 5-phosphate + ADP <=> Deoxyribose + ATP (R02750, EC 2.7.1.15). Catalysed by ribokinase: H845_203.
D-Glucose => D-Glucono-1,5-lactone. D-Glucose + Ubiquinone <=> D-Glucono-1,5-lactone + Ubiquinol (R06620, EC 1.1.5.2). Catalysed by quinoprotein glucose dehydrogenase: H845_1711, H845_1475.

The pathway described above: Pentose phosphate pathway - Komagataeibacter xylinus
KEGG pathway gxl00030
Class: Metabolism > Carbohydrate metabolism

The pentose phosphate pathway is a process of glucose turnover that produces NADPH as reducing equivalents and pentoses as essential parts of nucleotides. There are two different phases in the pathway. One is irreversible oxidative phase in which glucose-6P is converted to ribulose-5P by oxidative decarboxylation, and NADPH is generated. The other is reversible non-oxidative phase in which phosphorylated sugars are interconverted to generate xylulose-5P, ribulose-5P, and ribose-5P. Phosphoribosyl pyrophosphate (PRPP) formed from ribose-5P is an activated compound used in the biosynthesis of histidine and purine/pyrimidine nucleotides. This pathway map also shows the Entner-Doudoroff pathway where 6-P-gluconate is dehydrated and then cleaved into pyruvate and glyceraldehyde-3P.

Modules complete in this genome:
Pentose phosphate pathway (Pentose phosphate cycle) (M00004)
PRPP biosynthesis, ribose-5P => PRPP (M00005)
Pentose phosphate pathway, oxidative phase, glucose-6P => ribulose-5P (M00006)
Pentose phosphate pathway, non-oxidative phase, fructose-6P => ribose-5P (M00007)
Entner-Doudoroff pathway, glucose-6P => glyceraldehyde-3P + pyruvate (M00008)
